[NiFe] hydrogenase maturation in Streptomyces sporangiiformans

Class: Protein modification. Proteins placed by automatic annotation (unreviewed entries).

Member. Genes: hypF (FGD71_038415, A0A505DCV9)
  C-terminal L-cysteinyl-[HypE protein] + carbamoyl phosphate + ATP + H2O = C-terminal S-carboxamide-L-cysteinyl-[HypE protein] + AMP + phosphate + diphosphate + H(+) [RHEA:55636]
